L-arginine degradation via ADI pathway in Streptococcus pasteurianus ATCC 43144

Class: Amino-acid degradation. Proteins placed by automatic annotation (unreviewed entries).

Sub-pathway: carbamoyl phosphate from L-arginine
Step 2 of 2: ornithine carbamoyltransferase (EC 2.1.3.3). Genes: arcB (SGPB_0487, F5X5B1)
  carbamoyl phosphate + L-ornithine = L-citrulline + phosphate + H(+) [RHEA:19513]
